# RNA processing > pre-mRNA splicing > U2-type-intron-specific major spliceosome > U1 small nuclear ribonucleoprotein particle (snRNP) > accessory protein activities > pre-mRNA-processing protein (PRP39)

Organism: Elaeis guineensis
Source: MapMan bin assignment (PLAZA 5.0)

Genes assigned to this bin (4):
- p5.00_sc00071_p0042
- p5.00_sc08609_p0001
- p5.00_sc00083_p0046
- p5.00_sc00167_p0051

Identifier: 16.2.1.1.5.3
Parent bin: RNA processing > pre-mRNA splicing > U2-type-intron-specific major spliceosome > U1 small nuclear ribonucleoprotein particle (snRNP) > accessory protein activities
